Organism: Ananas comosus
Source: MapMan bin assignment (PLAZA 5.0)

Genes assigned to this bin (1):
- LOC109707736 (coatomer subunit beta-1)

MapMan bin: Vesicle trafficking > Golgi-ER retrograde trafficking > Coat protein I (COPI) coatomer machinery > coat protein complex > cargo adaptor F-subcomplex > subunit beta
Identifier: 22.2.1.1.4.1
Parent bin: Vesicle trafficking > Golgi-ER retrograde trafficking > Coat protein I (COPI) coatomer machinery > coat protein complex > cargo adaptor F-subcomplex
